Pathway: Chlorocyclohexane and chlorobenzene degradation - Acidithiobacillus caldus ATCC 51756
KEGG pathway acz00361
Organism: Acidithiobacillus caldus ATCC 51756 (Prokaryotes > Bacteria > other Pseudomonadota > Acidithiobacillus)
Genes are placed on KEGG's reference pathway by orthology. The organism may not use every step.
Class: Metabolism > Xenobiotics biodegradation and metabolism

## Reactions
- 2,5-Dichloro-carboxymethylenebut-2-en-4-olide => 2,5-Dichloro-4-oxohex-2-enedioate. 2,5-Dichloro-carboxymethylenebut-2-en-4-olide + H2O <=> 2,5-Dichloro-4-oxohex-2-enedioate (R06835, EC 3.1.1.45). Catalysed by carboxymethylenebutenolidase: Acaty_c0966.
- cis-2-Chloro-4-carboxymethylenebut-2-en-1,4-olide => 2-Chloromaleylacetate. cis-2-Chloro-4-carboxymethylenebut-2-en-1,4-olide + H2O <=> 2-Chloromaleylacetate (R05511, EC 3.1.1.45). Catalysed by carboxymethylenebutenolidase: Acaty_c0966.
- trans-4-Carboxymethylenebut-2-en-4-olide => 2-Maleylacetate. trans-4-Carboxymethylenebut-2-en-4-olide + H2O <=> 2-Maleylacetate (R06838, EC 3.1.1.45). Catalysed by carboxymethylenebutenolidase: Acaty_c0966.
- cis-4-Carboxymethylenebut-2-en-4-olide => 2-Maleylacetate. cis-4-Carboxymethylenebut-2-en-4-olide + H2O <=> 2-Maleylacetate (R03893, EC 3.1.1.45). Catalysed by carboxymethylenebutenolidase: Acaty_c0966.
- Protoanemonin => cis-Acetylacrylate. Protoanemonin + H2O <=> cis-Acetylacrylate (R05510, EC 3.1.1.45). Catalysed by carboxymethylenebutenolidase: Acaty_c0966.
- 2,3,5-Trichlorodienelactone => 2,3,5-Trichloromaleylacetate. 2,3,5-Trichlorodienelactone + H2O <=> 2,3,5-Trichloromaleylacetate (R09136, EC 3.1.1.45). Catalysed by carboxymethylenebutenolidase: Acaty_c0966.

## Compounds on the reference map, across all species
CO2; Succinate; Catechol; Phenol; Glycolate; Hydroquinone; 2-Hydroxymuconate semialdehyde; Benzene; 4-Chlorophenol; 2-Maleylacetate; 4-Chlorocatechol; Pentachlorophenol; 2,4-Dichlorophenol; Benzene-1,2,4-triol; 3,5-Dichlorocatechol; Tetrachlorohydroquinone; 2-Chloro-cis,cis-muconate; 3-Chloro-cis,cis-muconate; 2,4-Dichlorophenoxyacetate; 2,4-Dichloro-cis,cis-muconate; cis-1,2-Dihydrobenzene-1,2-diol; cis-4-Carboxymethylenebut-2-en-4-olide; 2-Chloro-2,5-dihydro-5-oxofuran-2-acetate; cis-2-Chloro-4-carboxymethylenebut-2-en-1,4-olide; trans-2-Chloro-4-carboxymethylenebut-2-en-1,4-olide; 3-Chlorocatechol; 6-Chlorobenzene-1,2,4-triol; 2-Chloromaleylacetate; 1,2,4-Trichlorobenzene; gamma-Pentachlorocyclohexene; 1,3,4,6-Tetrachloro-1,4-cyclohexadiene; 2,4,5-Trichloro-2,5-cyclohexadiene-1-ol; 2,5-Dichloro-2,5-cyclohexadiene-1,4-diol; 2,5-Dichlorohydroquinone; Chlorohydroquinone; 2,5-Dichlorophenol; cis,cis-4-Hydroxymuconic semialdehyde; Chloroacetic acid; beta-1,2,3,4,5,6-Hexachlorocyclohexane; delta-3,4,5,6-Tetrachlorocyclohexene; Chlorobenzene; Lindane; 4-Chlorophenoxyacetate; 5-Chloro-2-hydroxymuconic semialdehyde; Protoanemonin; cis-Acetylacrylate; 1,4-Dichlorobenzene; 3,6-Dichloro-cis-1,2-dihydroxycyclohexa-3,5-diene; 3,6-Dichlorocatechol; 2,5-Dichloro-cis,cis-muconate; 2,6-Dichlorophenol; 2,6-Dichlorohydroquinone; 2,4,6-Trichlorophenol; 2,3,6-Trichlorohydroquinone; 2,4,5-Trichlorophenoxyacetic acid; 2,4,5-Trichlorophenol; 5-Chloro-1,2,4-trihydroxybenzene; 2-Hydroxy-1,4-benzoquinone; 5,6-Dichloro-1,3-cyclohexadiene; 3,4,6-Trichlorocatechol; 3,4,6-Trichloro-cis-1,2-dihydroxycyclohexa-3,5-diene; 2,3,5-Trichloro-cis,cis-muconate; 2,5-Dichloro-carboxymethylenebut-2-en-4-olide; 2,5-Dichloro-4-oxohex-2-enedioate; 2-Chloro-3-oxoadipate; 3-Chloro-cis-1,2-dihydroxycyclohexa-3,5-diene; trans-4-Carboxymethylenebut-2-en-4-olide; 2,4-Dichloroaniline; 4-Chloroaniline; beta-2,3,4,5,6-Pentachlorocyclohexanol; beta-2,3,5,6-Tetrachloro-1,4-cyclohexanediol; 3-Chloro-2-hydroxymuconic semialdehyde; 1,2,3,4-Tetrachlorobenzene; cis-Chlorobenzene dihydrodiol; Tetrachlorocatechol; Tetrachloro-cis,cis-muconate; 2,3,5-Trichlorodienelactone; 2,3,5-Trichloromaleylacetate; 2,4-Dichloro-3-oxoadipate; Chloranil; 2,6-Dichloro-p-benzoquinone; 2,5-Dichloro-p-benzoquinone; 5-Chloro-2-hydroxy-p-benzoquinone

## Related pathways
- Citrate cycle (TCA cycle); Benzoate degradation; Glyoxylate and dicarboxylate metabolism
